Pathway: Glycine, serine and threonine metabolism - Polyangium aurulentum
KEGG pathway pauu00260
Organism: Polyangium aurulentum (Prokaryotes > Bacteria > Myxococcota > Polyangium)
Projected from a reference pathway through KEGG orthologs, so not all of it need apply to this organism.
Class: Metabolism > Amino acid metabolism

Threonine biosynthesis, aspartate => homoserine => threonine (module M00018, complete in this genome)
Step 1: L-Aspartate => 4-Phospho-L-aspartate. ATP + L-Aspartate <=> ADP + 4-Phospho-L-aspartate (R00480, EC 2.7.2.4). Catalysed by aspartate kinase: E8A73_023625, E8A73_031320; bifunctional aspartokinase / homoserine dehydrogenase 1: thrA (E8A73_032370).
Step 2: 4-Phospho-L-aspartate => L-Aspartate 4-semialdehyde. L-Aspartate 4-semialdehyde + Orthophosphate + NADP+ <=> 4-Phospho-L-aspartate + NADPH + H+ (R02291, EC 1.2.1.11). Catalysed by aspartate-semialdehyde dehydrogenase: E8A73_043005.
Step 3: L-Aspartate 4-semialdehyde <=> L-Homoserine. L-Homoserine + NAD+ <=> L-Aspartate 4-semialdehyde + NADH + H+ (R01773, EC 1.1.1.3). Catalysed by bifunctional aspartokinase / homoserine dehydrogenase 1: thrA. Alternatively: L-Homoserine + NADP+ <=> L-Aspartate 4-semialdehyde + NADPH + H+ (R01775, EC 1.1.1.3). Catalysed by bifunctional aspartokinase / homoserine dehydrogenase 1: thrA.
Step 4: L-Homoserine => O-Phospho-L-homoserine. ATP + L-Homoserine <=> ADP + O-Phospho-L-homoserine (R01771, EC 2.7.1.39). Catalysed by homoserine kinase type II: E8A73_019325.
Step 5: O-Phospho-L-homoserine => L-Threonine. O-Phospho-L-homoserine + H2O <=> L-Threonine + Orthophosphate (R01466, EC 4.2.3.1). Catalysed by threonine synthase: thrC (E8A73_032365).

Glycine cleavage system (module M00621, complete in this genome)
Step 1: Glycine + Lipoylprotein <=> [Protein]-S8-aminomethyldihydrolipoyllysine + CO2 (R03425, EC 1.4.4.2). Catalysed by glycine cleavage system P protein (glycine dehydrogenase) subunit 1: gcvPA (E8A73_027135); glycine cleavage system P protein (glycine dehydrogenase) subunit 2: gcvPB (E8A73_019870).
Step 2: [Protein]-S8-aminomethyldihydrolipoyllysine + Tetrahydrofolate <=> Dihydrolipoylprotein + 5,10-Methylenetetrahydrofolate + Ammonia (R04125, EC 2.1.2.10). Catalysed by glycine cleavage system T protein (aminomethyltransferase): E8A73_023735, gcvT (E8A73_027145).
Step 3: Dihydrolipoylprotein => Lipoylprotein. Dihydrolipoylprotein + NAD+ <=> Lipoylprotein + NADH + H+ (R03815, EC 1.8.1.4). Catalysed by dihydrolipoyl dehydrogenase: lpdA (E8A73_007355).
Step 4: From the substrate of step 2: Glycine + Tetrahydrofolate => Ammonia + 5,10-Methylenetetrahydrofolate. Glycine + Tetrahydrofolate + NAD+ <=> 5,10-Methylenetetrahydrofolate + Ammonia + CO2 + NADH + H+ (R01221, EC 1.4.1.27). Catalysed by glycine cleavage system P protein (glycine dehydrogenase) subunit 1: gcvPA; glycine cleavage system P protein (glycine dehydrogenase) subunit 2: gcvPB; dihydrolipoyl dehydrogenase: lpdA; glycine cleavage system T protein (aminomethyltransferase): E8A73_023735, gcvT; glycine cleavage system H protein: gcvH (E8A73_027140).

Cysteine biosynthesis, homocysteine + serine => cysteine (module M00338, complete in this genome)
Step 1: L-Serine + L-Homocysteine => L-Cystathionine. L-Serine + L-Homocysteine <=> L-Cystathionine + H2O (R01290, EC 4.2.1.22). Catalysed by cystathionine beta-synthase: E8A73_017660.
Step 2: L-Cystathionine <=> L-Cysteine. L-Cystathionine + H2O <=> L-Cysteine + Ammonia + 2-Oxobutanoate (R01001, EC 4.4.1.1). Catalysed by cystathionine gamma-lyase: E8A73_024300, E8A73_040800.

Serine biosynthesis, glycerate-3P => serine (module M00020, partly present)
Step 1: 3-Phospho-D-glycerate <=> 3-Phosphonooxypyruvate. 3-Phospho-D-glycerate + NAD+ <=> 3-Phosphonooxypyruvate + NADH + H+ (R01513, EC 1.1.1.95). Catalysed by D-3-phosphoglycerate dehydrogenase / 2-oxoglutarate reductase: serA (E8A73_040705), E8A73_042830.
Step 2: 3-Phosphonooxypyruvate <=> O-Phospho-L-serine. O-Phospho-L-serine + 2-Oxoglutarate <=> 3-Phosphonooxypyruvate + L-Glutamate (R04173, EC 2.6.1.52). Catalysed by phosphoserine aminotransferase: serC (E8A73_039610).
Step 3: O-Phospho-L-serine => L-Serine. Reaction R00582. No gene is listed for this step.

Further reactions
Glycine <=> L-Serine. 5,10-Methylenetetrahydrofolate + Glycine + H2O <=> Tetrahydrofolate + L-Serine (R00945, EC 2.1.2.1). Catalysed by glycine hydroxymethyltransferase: E8A73_027335.
L-Serine => Pyruvate. L-Serine <=> Pyruvate + Ammonia (R00220, EC 4.3.1.17, 4.3.1.19). Catalysed by L-serine dehydratase: E8A73_039010; threonine dehydratase: E8A73_029730, E8A73_041330.
Betaine aldehyde => Betaine. Betaine aldehyde + NAD+ + H2O <=> Betaine + NADH + 2 H+ (R02565, EC 1.2.1.8). Catalysed by betaine-aldehyde dehydrogenase: E8A73_003495.
Betaine aldehyde => Betaine. Betaine aldehyde + NADP+ + H2O <=> Betaine + NADPH + 2 H+ (R02566, EC 1.2.1.8). Catalysed by betaine-aldehyde dehydrogenase: E8A73_003495.
L-2,4-Diaminobutanoate => 1,3-Diaminopropane. L-2,4-Diaminobutanoate <=> 1,3-Diaminopropane + CO2 (R07650, EC 4.1.1.86). Catalysed by L-2,4-diaminobutyrate decarboxylase: E8A73_013310, E8A73_041040.
L-Threonine <=> Glycine. L-Threonine <=> Glycine + Acetaldehyde (R00751, EC 4.1.2.48). Catalysed by threonine aldolase: ltaE (E8A73_002260).
Glycine <=> L-2-Amino-3-oxobutanoic acid. Acetyl-CoA + Glycine <=> CoA + L-2-Amino-3-oxobutanoic acid (R00371, EC 2.3.1.29). Catalysed by glycine C-acetyltransferase: kbl (E8A73_018470).
Aminoacetone => Methylglyoxal. Aminoacetone + H2O + Oxygen <=> Methylglyoxal + Ammonia + Hydrogen peroxide (R02529, EC 1.4.3.4). Catalysed by monoamine oxidase: E8A73_004835, E8A73_006990.
Glycine <=> L-Allothreonine. L-Allothreonine <=> Glycine + Acetaldehyde (R06171, EC 4.1.2.48). Catalysed by threonine aldolase: ltaE.
L-Allothreonine => L-2-Amino-3-oxobutanoic acid. L-Allothreonine + NADP+ <=> L-2-Amino-3-oxobutanoic acid + NADPH + H+ (R10851, EC 1.1.1.381). Catalysed by 3-hydroxy acid dehydrogenase / malonic semialdehyde reductase: E8A73_043625.
L-Threonine => 2-Oxobutanoate. L-Threonine <=> 2-Oxobutanoate + Ammonia (R00996, EC 4.3.1.19). Catalysed by threonine dehydratase: E8A73_029730, E8A73_041330.
L-Threonine => L-2-Amino-3-oxobutanoic acid. L-Threonine + NAD+ <=> L-2-Amino-3-oxobutanoic acid + NADH + H+ (R01465, EC 1.1.1.103). Catalysed by threonine 3-dehydrogenase: E8A73_018465.
L-Serine => L-Cysteine. L-Serine + Hydrogen sulfide <=> L-Cysteine + H2O (R00891, EC 4.2.1.22). Catalysed by cystathionine beta-synthase: E8A73_017660.
L-Serine => Phosphatidylserine. CDP-diacylglycerol + L-Serine <=> CMP + Phosphatidylserine (R01800, EC 2.7.8.8). Catalysed by CDP-diacylglycerol---serine O-phosphatidyltransferase: pssA (E8A73_000340), E8A73_021655, E8A73_040745.
L-Serine => L-Tryptophan. L-Serine + Indoleglycerol phosphate <=> L-Tryptophan + D-Glyceraldehyde 3-phosphate + H2O (R02722, EC 4.2.1.20). Catalysed by tryptophan synthase alpha chain: trpA (E8A73_028140); tryptophan synthase beta chain: trpB (E8A73_028135).
D-Glycerate => 2-Phospho-D-glycerate. D-Glycerate + ATP <=> 2-Phospho-D-glycerate + ADP (R08572, EC 2.7.1.165). Catalysed by glycerate 2-kinase: E8A73_047885.
2-Phospho-D-glycerate <=> 3-Phospho-D-glycerate (R01518, EC 5.4.2.11, 5.4.2.12). Catalysed by 2,3-bisphosphoglycerate-dependent phosphoglycerate mutase: gpmA (E8A73_029060); 2,3-bisphosphoglycerate-independent phosphoglycerate mutase: gpmI (E8A73_000750); 2,3-bisphosphoglycerate-dependent phosphoglycerate mutase: E8A73_020630.

Modules complete in this genome
Cysteine biosynthesis, homocysteine + serine => cysteine (M00338)
Threonine biosynthesis, aspartate => homoserine => threonine (M00018)
Glycine cleavage system (M00621)
